# Valine, leucine and isoleucine biosynthesis - Yersinia alsatica
KEGG pathway yas00290
Organism: Yersinia alsatica (Prokaryotes > Bacteria > Enterobacteria > Yersinia)
Projected from a reference pathway through KEGG orthologs, so not all of it need apply to this organism.
Class: Metabolism > Amino acid metabolism

Valine/isoleucine biosynthesis, pyruvate => valine / 2-oxobutanoate => isoleucine (module M00019, complete in this genome)
1) Pyruvate => (S)-2-Acetolactate. (S)-2-Acetolactate + CO2 <=> 2 Pyruvate (R00226, EC 2.2.1.6). Catalysed by acetolactate synthase I/II/III large subunit: alsS (N0H69_00780), ilvI (N0H69_03555), ilvB (N0H69_14005), ilvG (N0H69_21175); acetolactate synthase I/III small subunit: ilvN (N0H69_03560), ilvN (N0H69_14000); acetolactate synthase II small subunit: ilvM (N0H69_21170).
2) (S)-2-Acetolactate <=> 3-Hydroxy-3-methyl-2-oxobutanoic acid (R05071, EC 1.1.1.86). Catalysed by ketol-acid reductoisomerase: ilvC (N0H69_21140).
3) 3-Hydroxy-3-methyl-2-oxobutanoic acid <=> (R)-2,3-Dihydroxy-3-methylbutanoate. (R)-2,3-Dihydroxy-3-methylbutanoate + NADP+ <=> 3-Hydroxy-3-methyl-2-oxobutanoic acid + NADPH + H+ (R04440, EC 1.1.1.86). Catalysed by ketol-acid reductoisomerase: ilvC.
- Alternative to steps 2-3: (S)-2-Acetolactate => (R)-2,3-Dihydroxy-3-methylbutanoate. (R)-2,3-Dihydroxy-3-methylbutanoate + NADP+ <=> (S)-2-Acetolactate + NADPH + H+ (R04439, EC 1.1.1.86). Catalysed by ketol-acid reductoisomerase: ilvC.
4) (R)-2,3-Dihydroxy-3-methylbutanoate => 3-Methyl-2-oxobutanoic acid. (R)-2,3-Dihydroxy-3-methylbutanoate <=> 3-Methyl-2-oxobutanoic acid + H2O (R04441, EC 4.2.1.9). Catalysed by dihydroxy-acid dehydratase: ilvD (N0H69_21160).
5) 3-Methyl-2-oxobutanoic acid => L-Valine. L-Valine + 2-Oxoglutarate <=> 3-Methyl-2-oxobutanoic acid + L-Glutamate (R01214, EC 2.6.1.42). Catalysed by branched-chain amino acid aminotransferase: N0H69_21165.
6) New starting compound: 2-Oxobutanoate => (S)-2-Aceto-2-hydroxybutanoate. Pyruvate + 2-Oxobutanoate <=> (S)-2-Aceto-2-hydroxybutanoate + CO2 (R08648, EC 2.2.1.6). Catalysed by acetolactate synthase I/II/III large subunit: alsS, ilvI, ilvB, ilvG; acetolactate synthase I/III small subunit: ilvN; acetolactate synthase II small subunit: ilvM.
7) (S)-2-Aceto-2-hydroxybutanoate <=> (R)-3-Hydroxy-3-methyl-2-oxopentanoate (R05069, EC 1.1.1.86). Catalysed by ketol-acid reductoisomerase: ilvC.
8) (R)-3-Hydroxy-3-methyl-2-oxopentanoate <=> (R)-2,3-Dihydroxy-3-methylpentanoate. (R)-2,3-Dihydroxy-3-methylpentanoate + NADP+ <=> (R)-3-Hydroxy-3-methyl-2-oxopentanoate + NADPH + H+ (R05068, EC 1.1.1.86). Catalysed by ketol-acid reductoisomerase: ilvC.
9) (R)-2,3-Dihydroxy-3-methylpentanoate => (S)-3-Methyl-2-oxopentanoic acid. (R)-2,3-Dihydroxy-3-methylpentanoate <=> (S)-3-Methyl-2-oxopentanoic acid + H2O (R05070, EC 4.2.1.9). Catalysed by dihydroxy-acid dehydratase: ilvD.
10) (S)-3-Methyl-2-oxopentanoic acid => L-Isoleucine. L-Isoleucine + 2-Oxoglutarate <=> (S)-3-Methyl-2-oxopentanoic acid + L-Glutamate (R02199, EC 2.6.1.42). Catalysed by branched-chain amino acid aminotransferase: N0H69_21165.

Leucine biosynthesis, 2-oxoisovalerate => 2-oxoisocaproate (module M00432, complete in this genome)
1) 3-Methyl-2-oxobutanoic acid + Acetyl-CoA => alpha-Isopropylmalate. alpha-Isopropylmalate + CoA <=> Acetyl-CoA + 3-Methyl-2-oxobutanoic acid + H2O (R01213, EC 2.3.3.13). Catalysed by 2-isopropylmalate synthase: leuA (N0H69_03540).
2) alpha-Isopropylmalate <=> (2R,3S)-3-Isopropylmalate. alpha-Isopropylmalate <=> 2-Isopropylmaleate + H2O (R03968, EC 4.2.1.33). Catalysed by 3-isopropylmalate/(R)-2-methylmalate dehydratase large subunit: leuC (N0H69_03530); 3-isopropylmalate/(R)-2-methylmalate dehydratase small subunit: leuD (N0H69_03525). Then: (2R,3S)-3-Isopropylmalate <=> 2-Isopropylmaleate + H2O (R04001, EC 4.2.1.33). Catalysed by 3-isopropylmalate/(R)-2-methylmalate dehydratase large subunit: leuC; 3-isopropylmalate/(R)-2-methylmalate dehydratase small subunit: leuD.
3) (2R,3S)-3-Isopropylmalate => 4-Methyl-2-oxopentanoate. (2R,3S)-3-Isopropylmalate + NAD+ <=> (2S)-2-Isopropyl-3-oxosuccinate + NADH + H+ (R04426, EC 1.1.1.85). Catalysed by 3-isopropylmalate dehydrogenase: leuB (N0H69_03535). Then: 4-Methyl-2-oxopentanoate + CO2 <=> (2S)-2-Isopropyl-3-oxosuccinate (R01652). Non-enzymatic.

Isoleucine biosynthesis, pyruvate => 2-oxobutanoate (module M00535, partly present)
1) Pyruvate => (R)-2-Methylmalate. Reaction R07399. No gene is listed for this step.
2) (R)-2-Methylmalate => 2-Methylmaleate. (R)-2-Methylmalate <=> 2-Methylmaleate + H2O (R03896, EC 4.2.1.35). Catalysed by 3-isopropylmalate/(R)-2-methylmalate dehydratase large subunit: leuC; 3-isopropylmalate/(R)-2-methylmalate dehydratase small subunit: leuD.
3) 2-Methylmaleate => D-erythro-3-Methylmalate. 2-Methylmaleate + H2O <=> D-erythro-3-Methylmalate (R03898, EC 4.2.1.35). Catalysed by 3-isopropylmalate/(R)-2-methylmalate dehydratase large subunit: leuC; 3-isopropylmalate/(R)-2-methylmalate dehydratase small subunit: leuD.
4) D-erythro-3-Methylmalate => 2-Oxobutanoate. 2-Oxobutanoate + CO2 + NADH + H+ <=> D-erythro-3-Methylmalate + NAD+ (R00994, EC 1.1.1.85). Catalysed by 3-isopropylmalate dehydrogenase: leuB.

Further reactions
- L-Threonine => 2-Oxobutanoate. L-Threonine <=> 2-Oxobutanoate + Ammonia (R00996, EC 4.3.1.19). Catalysed by threonine dehydratase: N0H69_00070, ilvA (N0H69_21155).
- 3-Methyl-2-oxobutanoic acid <=> L-Valine. L-Valine + Pyruvate <=> 3-Methyl-2-oxobutanoic acid + L-Alanine (R01215, EC 2.6.1.66). Catalysed by valine--pyruvate aminotransferase: N0H69_00130; alanine-synthesizing transaminase: N0H69_10210.
- L-Leucine <=> 4-Methyl-2-oxopentanoate. L-Leucine + 2-Oxoglutarate <=> 4-Methyl-2-oxopentanoate + L-Glutamate (R01090, EC 2.6.1.42). Catalysed by branched-chain amino acid aminotransferase: N0H69_21165.

Modules complete in this genome
- Valine/isoleucine biosynthesis, pyruvate => valine / 2-oxobutanoate => isoleucine (M00019)
- Isoleucine biosynthesis, threonine => 2-oxobutanoate => isoleucine (M00570)
- Leucine biosynthesis, 2-oxoisovalerate => 2-oxoisocaproate (M00432)
